L-proline degradation into L-glutamate in Steccherinum ochraceum

Class: Amino-acid degradation. Proteins placed by automatic annotation (unreviewed entries).

Sub-pathway: L-glutamate from L-proline
Step 2 of 2: L-glutamate gamma-semialdehyde dehydrogenase (EC 1.2.1.88). Genes: PUT2 (EIP91_008552, A0A4R0R2P6)
  L-glutamate 5-semialdehyde + NAD(+) + H2O = L-glutamate + NADH + 2 H(+) [RHEA:30235]
